Galactosylcyclitol biosynthesis

Organism: Eragrostis tef
Source: Plant Reactome R-ETE-1119341; GO: carbohydrate derivative biosynthetic process (GO:1901137)

Inferred computationally, by protein orthology, from the curated rice pathway; names of forms and residue numbers follow that pathway's proteins.

Parent pathway: Secondary metabolism

Steps (the source gives no order):

Reaction 1: D-ononitol+galactinol->D-galactosylononitol+myo-inositol
Reaction: D-ononitol + galactinol → D-galactosylononitol + myo-inositol
Takes place in: cytosol
Where:
  galactinol = alpha-D-galactosyl-(1->3)-1D-myo-inositol

Reaction 2: D-pinitol+galactinol->galactopinitol A+myo-inositol
Reaction: D-pinitol + galactinol → galactopinitol A + myo-inositol
Takes place in: cytosol
Catalyst: galactosyltransferase family, hexosyltransferase activity (EC 2.4.1)
Where:
  galactosyltransferase family = any of Homologues of galactosyltransferase family protein (LOC_OS06G07905.1), Homologues of galactosyltransferase (LOC_OS02G35870.1), Homologues of galactosyltransferase family protein (LOC_OS12G41956.1), Homologues of galactosyltransferase (LOC_OS09G27950.1), Homologues of galactosyltransferase family protein (LOC_OS08G03670.1)
  Homologues of galactosyltransferase family protein (LOC_OS06G07905.1) = any of Et_2B_021357, Et_2A_017298
  Homologues of galactosyltransferase (LOC_OS02G35870.1) = any of Et_1A_005484, Et_1B_013603
  Homologues of galactosyltransferase family protein (LOC_OS12G41956.1) = any of Et_10B_003138, Et_10A_001000
  Homologues of galactosyltransferase (LOC_OS09G27950.1) = any of Et_2B_020271, Et_2A_016168
  Homologues of galactosyltransferase family protein (LOC_OS08G03670.1) = any of Et_8B_059571, Et_8A_057212

Genes (10): Et_10A_001000, Et_10B_003138, Et_1A_005484, Et_1B_013603, Et_2A_016168, Et_2A_017298, Et_2B_020271, Et_2B_021357, Et_8A_057212, Et_8B_059571